Organism: Mycobacterium tuberculosis H37Rv, genome GCF_000195955.2 (Actinomycetota); 10 of 12 orthologous groups of one pathway present.

- MetL1, Aspartate kinase (COG0527; EC 2.7.2.4): Rv3709c (NP_218226.1, 421 aa)
- Asd, Aspartate-semialdehyde dehydrogenase (COG0136; EC 1.2.1.11): Rv3708c (NP_218225.1, 345 aa)
- DapA, 4-hydroxy-tetrahydrodipicolinate synthase (COG0329; EC 4.3.3.7): Rv2753c (NP_217269.1, 300 aa)
- DapB, 4-hydroxy-tetrahydrodipicolinate reductase (COG0289; EC 1.17.1.8): Rv2773c (NP_217289.1, 245 aa)
- DapD, Tetrahydrodipicolinate N-succinyltransferase (COG2171; EC 2.3.1.117): Rv1201c (NP_215717.1, 317 aa)
- AbgB, N-acetyldiaminopimelate deacetylase (COG1473; EC 3.5.1.47): Rv3305c (YP_177955.1, 389 aa), Rv3306c (YP_177956.1, 394 aa)
- DapF, Diaminopimelate epimerase (COG0253; EC 5.1.1.7): Rv2726c (NP_217242.1, 289 aa)
- LysA, Diaminopimelate decarboxylase (COG0019; EC 4.1.1.20): Rv1293 (NP_215809.1, 447 aa)
- ARO8, 2-aminoadipate aminotransferase (COG1167; EC 2.6.1.39): Rv3722c (NP_218239.2, 435 aa)
- Lys2b, 2-aminoadipate reductase (COG3320; EC 1.2.1.31): Rv0101 (NP_214615.1, 2512 aa), Rv2590 (NP_217106.1, 1168 aa), Rv3391 (NP_217908.1, 650 aa)
Not found in this genome: LysX (COG0189), Saccharopine reductase (COG1748)

Pathway or system: Lysine biosynthesis.
